Organism: Ruegeria marina. Proteins placed by automatic annotation (unreviewed entries).

Sub-pathway: CoA from (R)-pantothenate
Step 1 of 5: pantothenate kinase (EC 2.7.1.33). Genes: coaX (SAMN04488239_12045, A0A1G7D782)
  (R)-pantothenate + ATP = (R)-4'-phosphopantothenate + ADP + H(+) [RHEA:16373]
Step 3 of 5: phosphopantothenoylcysteine decarboxylase (EC 4.1.1.36); phosphopantothenate--cysteine ligase (CTP) (EC 6.3.2.5). Genes: coaBC (SAMN04488239_102380, A0A1G6M3F1)
  N-[(R)-4-phosphopantothenoyl]-L-cysteine + H(+) = (R)-4'-phosphopantetheine + CO2 [RHEA:16793]
  (R)-4'-phosphopantothenate + L-cysteine + CTP = N-[(R)-4-phosphopantothenoyl]-L-cysteine + CMP + diphosphate + H(+) [RHEA:19397]
Step 4 of 5: pantetheine-phosphate adenylyltransferase (EC 2.7.7.3). Genes: coaD (SAMN04488239_11099, A0A1G6XJI1)
  (R)-4'-phosphopantetheine + ATP + H(+) = 3'-dephospho-CoA + diphosphate [RHEA:19801]
Step 5 of 5: dephospho-CoA kinase (EC 2.7.1.24). Genes: coaE (SAMN04488239_10956, A0A1G6WEI7)
  3'-dephospho-CoA + ATP = ADP + CoA + H(+) [RHEA:18245]

Pathway: coenzyme A biosynthesis (cofactor biosynthesis) in Ruegeria marina.
